Glutamate degradation

Organism: Oryza rufipogon
Source: Plant Reactome R-ORU-1119458; GO: GABA shunt (GO:0006540)

Inferred computationally, by protein orthology, from the curated rice pathway; names of forms and residue numbers follow that pathway's proteins.

Parent pathway: Amino acid catabolism

Steps in order:

1. Formation of GABA
L-Glu => CO2 + GABA
Compartment: cytosol
Enzyme or catalyst: GAD, glutamate decarboxylase activity (EC 4.1.1.15)
Where:
  L-Glu = L-glutamate(1-)
  GABA = gamma-aminobutyric acid zwitterion
  GAD = any of ORUFI08G19620, ORUFI03G33590, ORUFI03G09910, ORUFI04G15450
Followed by: step 2

2. Formation of succinic semialdehyde
GABA + PYR => L-Ala + SUCCSA
Compartment: mitochondrial matrix
Enzyme or catalyst: GABA-T [mitochondrion], 4-aminobutyrate:pyruvate transaminase activity (EC 2.6.1.96)
Where:
  PYR = pyruvate
  L-Ala = L-alanine zwitterion
  SUCCSA = 4-oxobutanoate
  GABA-T = any of ORUFI04G26840, ORUFI08G06780
Followed by: step 3

3. Formation of succinate
H2O + NAD+ [mitochondrial matrix] + SUCCSA [mitochondrial matrix] => SUCCA [mitochondrial matrix] + NADH [mitochondrial matrix]
Enzyme or catalyst: ORUFI02G05730 [mitochondrion], succinate-semialdehyde dehydrogenase (NAD+) activity (EC 1.2.1.24)
Where:
  SUCCA = succinate(2-)

Members (7): ORUFI02G05730, ORUFI03G09910, ORUFI03G33590, ORUFI04G15450, ORUFI04G26840, ORUFI08G06780, ORUFI08G19620